Organism: Acinetobacter gandensis. Proteins placed by automatic annotation (unreviewed entries).

Sub-pathway: betaine from betaine aldehyde
Step 1 of 1: betaine-aldehyde dehydrogenase (EC 1.2.1.8); choline dehydrogenase (EC 1.1.99.1). Genes: betA (A9J31_09545, A0A1A7R5D2)
  betaine aldehyde + NAD(+) + H2O = glycine betaine + NADH + 2 H(+) [RHEA:15305]
  choline + A = betaine aldehyde + AH2 [RHEA:17433]
Step 1 of 1: betaine-aldehyde dehydrogenase (EC 1.2.1.8). Genes: betB (A9J31_09540, A0A1A7R7L8)
  betaine aldehyde + NAD(+) + H2O = glycine betaine + NADH + 2 H(+) [RHEA:15305]
  betaine aldehyde + NADP(+) + H2O = glycine betaine + NADPH + 2 H(+) [RHEA:30067]

Not placed at a step:
Other members. Genes: betI (A9J31_09535, A0A1A7R7J5)

Pathway: betaine biosynthesis via choline pathway (amine and polyamine biosynthesis) in Acinetobacter gandensis.
